Aromatic amino acid biosynthesis in Psychrobacter arcticus 273-4

Genome GCF_000012305.1 (Gammaproteobacteria); 17 of 23 orthologous groups present.

- AroG1, 3-deoxy-D-arabino-heptulosonate 7-phosphate (DAHP) synthase (COG0722; EC 2.5.1.54): PSYC_RS04735 (WP_011280187.1, 360 aa)
- AroB, 3-dehydroquinate synthetase (COG0337; EC 4.2.3.4): PSYC_RS09715 (WP_011281135.1, 388 aa)
- AroQ, 3-dehydroquinate dehydratase (COG0757; EC 4.2.1.10): PSYC_RS04890 (WP_011280217.1, 178 aa)
- AroE, Shikimate 5-dehydrogenase (COG0169; EC 1.1.1.25): PSYC_RS00710 (WP_011279452.1, 288 aa)
- AroK, Shikimate kinase (COG0703; EC 2.7.1.71): PSYC_RS09720 (WP_011281136.1, 186 aa)
- AroA, 5-enolpyruvylshikimate-3-phosphate synthase (COG0128; EC 2.5.1.19): PSYC_RS06165 (WP_011280457.1, 778 aa)
- AroC, Chorismate synthase (COG0082; EC 4.2.3.5): PSYC_RS07545 (WP_011280721.1, 367 aa)
- PheA, Chorismate mutase (COG1605; EC 5.4.99.5): PSYC_RS06175 (WP_011280459.1, 393 aa)
- PheA2, Prephenate dehydratase (COG0077; EC 4.2.1.51): PSYC_RS06175 (WP_011280459.1, 393 aa)
- TyrA, Prephenate dehydrogenase (COG0287; EC 1.3.1.12): PSYC_RS06165 (WP_011280457.1, 778 aa)
- TrpE, Anthranilate/para-aminobenzoate synthases component I (COG0147): PSYC_RS08650 (WP_011280931.1, 472 aa), PSYC_RS09835 (WP_011281157.1, 569 aa)
- PabA, Anthranilate/para-aminobenzoate synthase component II (glutamine amidotransferase) (COG0512): PSYC_RS05055 (WP_011280249.1, 207 aa), PSYC_RS08655 (WP_011280932.1, 215 aa)
- TrpD, Anthranilate phosphoribosyltransferase glycosyltransferase domain (COG0547; EC 2.4.2.18): PSYC_RS05050 (WP_011280248.1, 379 aa)
- TrpF, Phosphoribosylanthranilate isomerase (COG0135; EC 5.3.1.24): PSYC_RS02235 (WP_011279730.1, 227 aa)
- TrpC, Indole-3-glycerol phosphate synthase (COG0134; EC 4.1.1.48): PSYC_RS05045 (WP_011280247.1, 295 aa)
- TrpA, Tryptophan synthase alpha chain (COG0159; EC 4.2.1.20): PSYC_RS02245 (WP_011279732.1, 278 aa)
- TrpB, Tryptophan synthase beta chain (COG0133; EC 4.2.1.20): PSYC_RS02240 (WP_187147120.1, 400 aa)
Not found in this genome: AroGA (COG2876), AroG2 (COG3200), AroD (COG0710), AroK2 (COG1685), AroH (COG4401), TrpB2 (COG1350)
